# Huntington disease - Phocoena phocoena (harbor porpoise)
KEGG pathway pphc05016
Organism: Phocoena phocoena (harbor porpoise) (Eukaryotes > Animals > Mammals > Artiodactyla)
The steps and any description are KEGG's general ones. This genome's genes are matched to them by orthology.
Only part of this genome's gene assignments is listed here.
Class: Human Diseases > Neurodegenerative disease

Huntington disease (HD) is an autosomal-dominant neurodegenerative disorder that primarily affects medium spiny striatal neurons (MSN). The symptoms are choreiform, involuntary movements, personality changes and dementia. HD is caused by a CAG repeat expansion in the IT15 gene, which results in a long stretch of polyglutamine (polyQ) close to the amino-terminus of the HD protein huntingtin (Htt). Mutant Htt (mHtt) has effects both in the cytoplasm and in the nucleus. Full-length huntingtin is cleaved by proteases in the cytoplasm, leading to the formation of cytoplasmic and neuritic aggregates. mHtt also alters vesicular transport and recycling, causes cytosolic and mitochondrial Ca2+  overload, triggers endoplasmic reticulum stress through proteasomal dysfunction, and impairs autophagy function, increasing neuronal death susceptibility. N-terminal fragments containing the polyQ strech translocate to the nucleus where they impair transcription and induce neuronal death.

[Interactions and regulation (reference wiring, genes placed by orthology)]
* The complex of RCOR1 + SIN3A + HDAC2/HDAC1 represses expression of BDNF.
* HTT has lost its interaction with the complex of CLTA/CLTB/CLTC + AP2A2 group (AP2A2, AP2A1, AP2M1, AP2S1) + HIP1.
* HTT activates MAPK9/MAPK10/MAPK8.
* MAPK9/MAPK10/MAPK8 inhibits KIF5B group (KIF5B, KIF5C, KIF5A, KLC1, KLC2, KLC4, KLC3) by phosphorylation.
* HTT has lost its interaction with HIP1.
* The complex of HIP1 + IFT57 + CASP8 activates CASP3.
* The complex of CREB1 group (CREB1, CREB3L4, CREB3L3, CREB3, CREB3L1, CREB3L2, CREB5) + HTT + TAF4B/TAF4 has lost its interaction with PPARGC1A.
* PPARGC1A has lost its interaction with TFAM/136142960 [TFAM], NRF1, SOD1, SOD2 and GPX2 group (GPX2, GPX3, GPX8, GPX1, GPX6, GPX7).
* HTT inhibits STX1A.
* STX1A inhibits CACNA1B.
* The complex of HTT + TP53 induces expression of BAX and BBC3.
* L-Glutamate activates GRM5, GRIN1/GRIN2B and GRIA1 group (GRIA1, GRIA2, GRIA3, GRIA4).
* GRM5 activates GNAQ.
* GNAQ activates PLCB2 group (PLCB2, PLCB3, PLCB1, PLCB4).
* PLCB2 group activates D-myo-Inositol 1,4,5-trisphosphate.
* D-myo-Inositol 1,4,5-trisphosphate activates ITPR1.
* DLG4 activates GRIN1/GRIN2B.
* Calcium cation activates TGM2.
* HTT activates ITPR1.
* HTT inhibits SDHA group (SDHA, SDHB, SDHC, SDHD) and UQCRFS1 group (UQCRFS1, CYC1, UQCRC1, UQCRC2, UQCRH, UQCRQ, UQCR10, UQCR11).
* HTT indirectly inhibits KCNJ10.
* The complex of ERN1 + TRAF2 activates MAP3K5.
* MAP3K5 activates MAP2K7.
* MAP2K7 activates MAPK9/MAPK10/MAPK8 by phosphorylation.
* HTT activates MAP3K10.
* HTT inhibits the complex of PSMA6 group (PSMA6, PSMA2, PSMA4, PSMA8, PSMA7, PSMA5, PSMA1, PSMA3, PSMB6, PSMB7, PSMB3, PSMB2, PSMB5, PSMB1, PSMB4) + PSMC2 group (PSMC2, PSMC1, PSMC4, PSMC6, PSMC3, PSMC5, PSMD2, PSMD1, PSMD3, PSMD12, PSMD11, PSMD6, PSMD13, PSMD4, PSMD14, PSMD8, ADRM1, SEM1).
* MAP3K10 activates MAP2K7 by phosphorylation.
* 136129528 [CYC] activates CASP9.
* CASP9 activates CASP3.
* APAF1 activates CASP9.
* MTOR inhibits the complex of ULK1/ULK2 + ATG13 + RB1CC1 + ATG101 by phosphorylation.
* HTT inhibits BECN2/BECN1.
* ATG2B/ATG2A binds WIPI2/WIPI1.
* RB1CC1 activates the complex of BECN2/BECN1 + PIK3R4 + NRBF2/136137764 [NRBF2] + PIK3C3 + ATG14 by phosphorylation.
* The complex of BECN2/BECN1 + PIK3R4 + NRBF2/136137764 [NRBF2] + PIK3C3 + ATG14 activates 1-Phosphatidyl-1D-myo-inositol 3-phosphate.
* 1-Phosphatidyl-1D-myo-inositol 3-phosphate activates WIPI2/WIPI1.

[Genes]
* SDHA (136120864): succinate dehydrogenase (ubiquinone) flavoprotein subunit [K00234; EC 1.3.5.1]
* SDHB (136119929): succinate dehydrogenase (ubiquinone) iron-sulfur subunit [K00235; EC 1.3.5.1]
* SDHC (136122937): succinate dehydrogenase (ubiquinone) cytochrome b560 subunit [K00236]
* SDHD (136126303): succinate dehydrogenase (ubiquinone) membrane anchor subunit [K00237]
* UQCRFS1 (136141024): ubiquinol-cytochrome c reductase iron-sulfur subunit [K00411; EC 7.1.1.8]
* CYC1 (136137047): ubiquinol-cytochrome c reductase cytochrome c1 subunit [K00413]
* UQCRC1 (136129296): ubiquinol-cytochrome c reductase core subunit 1 [K00414]
* UQCRC2 (136134741): ubiquinol-cytochrome c reductase core subunit 2 [K00415]
* UQCRH (136134110): ubiquinol-cytochrome c reductase subunit 6 [K00416]
* UQCRQ (136121110): ubiquinol-cytochrome c reductase subunit 8 [K00418]
* UQCR10 (136133073): ubiquinol-cytochrome c reductase subunit 9 [K00419]
* UQCR11 (136121245): ubiquinol-cytochrome c reductase subunit 10 [K00420]
* GPX2 (136118156): glutathione peroxidase [K00432; EC 1.11.1.9]
* GPX3 (136120296): glutathione peroxidase [K00432; EC 1.11.1.9]
* GPX8 (136121258): glutathione peroxidase [K00432; EC 1.11.1.9]
* GPX1 (136128904): glutathione peroxidase [K00432; EC 1.11.1.9]
* GPX6 (136129060): glutathione peroxidase [K00432; EC 1.11.1.9]
* GPX7 (136133737): glutathione peroxidase [K00432; EC 1.11.1.9]
* PIK3C3 (136132476): phosphatidylinositol 3-kinase [K00914; EC 2.7.1.137]
* APAF1 (136130627): apoptotic protease-activating factor [K02084]
* ATP5PB (136124669): F-type H+-transporting ATPase subunit b [K02127]
* ATP5MC3 (136125609): F-type H+-transporting ATPase subunit c [K02128]
* ATP5MC2 (136130622): F-type H+-transporting ATPase subunit c [K02128]
* ATP5MC1 (136138130): F-type H+-transporting ATPase subunit c [K02128]
* ATP5PF (136122213): F-type H+-transporting ATPase subunit 6 [K02131]
* ATP5F1A (136133169): F-type H+-transporting ATPase subunit alpha [K02132]
* ATP5F1B (136130356): F-type H+-transporting ATPase subunit beta [K02133; EC 7.1.2.2]
* ATP5F1D (136121243): F-type H+-transporting ATPase subunit delta [K02134]
* ATP5F1E (136135216): F-type H+-transporting ATPase subunit epsilon [K02135]
* ATP5F1C (136118111): F-type H+-transporting ATPase subunit gamma [K02136]
* ATP5PO (136122236): F-type H+-transporting ATPase subunit O [K02137]
* 136119006: F-type H+-transporting ATPase subunit d [K02138]
* ATP5PD (136138552): F-type H+-transporting ATPase subunit d [K02138]
* BAX (136140446): apoptosis regulator BAX [K02159]
* CASP3 (136141701): caspase 3 [K02187; EC 3.4.22.56]
* COX4I2 (136135241): cytochrome c oxidase subunit 4 [K02263]
* COX4I1 (136141135): cytochrome c oxidase subunit 4 [K02263]
* COX5A (136119198): cytochrome c oxidase subunit 5a [K02264]
* COX5B (136133806): cytochrome c oxidase subunit 5b [K02265]
* COX6A1 (136133035): cytochrome c oxidase subunit 6a [K02266]
* COX6A2 (136135086): cytochrome c oxidase subunit 6a [K02266]
* COX6B1 (136141274): cytochrome c oxidase subunit 6b [K02267]
* COX6B2 (136141503): cytochrome c oxidase subunit 6b [K02267]
* COX7A2 (136132044): cytochrome c oxidase subunit 7a [K02270]
* COX7A2L (136133772): cytochrome c oxidase subunit 7a [K02270]
* COX7A1 (136141276): cytochrome c oxidase subunit 7a [K02270]
* COX7B2 (136123826): cytochrome c oxidase subunit 7b [K02271]
* COX7B (136142572): cytochrome c oxidase subunit 7b [K02271]
* COX7C (136121083): cytochrome c oxidase subunit 7c [K02272]
* 136136704: cytochrome c oxidase subunit 7c [K02272]
* COX8C (136125398): cytochrome c oxidase subunit 8 [K02273]
* COX8A (136127544): cytochrome c oxidase subunit 8 [K02273]
* PSMA1 (136126637): 20S proteasome subunit alpha 6 [K02725; EC 3.4.25.1]
* PSMA2 (136128081): 20S proteasome subunit alpha 2 [K02726; EC 3.4.25.1]
* PSMA3 (136118129): 20S proteasome subunit alpha 7 [K02727; EC 3.4.25.1]
* PSMA4 (136118033): 20S proteasome subunit alpha 3 [K02728; EC 3.4.25.1]
* PSMA5 (136124216): 20S proteasome subunit alpha 5 [K02729; EC 3.4.25.1]
* PSMA6 (136118098): 20S proteasome subunit alpha 1 [K02730; EC 3.4.25.1]
* PSMA8 (136133011): 20S proteasome subunit alpha 4 [K02731; EC 3.4.25.1]
* PSMA7 (136134427): 20S proteasome subunit alpha 4 [K02731; EC 3.4.25.1]
* PSMB1 (136131986): 20S proteasome subunit beta 6 [K02732; EC 3.4.25.1]
* PSMB2 (136126830): 20S proteasome subunit beta 4 [K02734; EC 3.4.25.1]
* PSMB3 (136138468): 20S proteasome subunit beta 3 [K02735; EC 3.4.25.1]
* PSMB4 (136123873): 20S proteasome subunit beta 7 [K02736; EC 3.4.25.1]
* PSMB5 (136118134): 20S proteasome subunit beta 5 [K02737; EC 3.4.25.1]
* PSMB6 (136138102): 20S proteasome subunit beta 1 [K02738; EC 3.4.25.1]
* PSMB7 (136124164): 20S proteasome subunit beta 2 [K02739; EC 3.4.25.1]
* POLR2A (136138096): DNA-directed RNA polymerase II subunit RPB1 [K03006; EC 2.7.7.6]
* POLR2L (136127366): DNA-directed RNA polymerases I, II, and III subunit RPABC5 [K03007]
* POLR2J (136134889): DNA-directed RNA polymerase II subunit RPB11 [K03008]
* POLR2K (136137201): DNA-directed RNA polymerases I, II, and III subunit RPABC4 [K03009]
* POLR2B (136123599): DNA-directed RNA polymerase II subunit RPB2 [K03010; EC 2.7.7.6]
* POLR2C (136140664): DNA-directed RNA polymerase II subunit RPB3 [K03011]
* POLR2D (136125953): DNA-directed RNA polymerase II subunit RPB4 [K03012]
* POLR2E (136120509): DNA-directed RNA polymerases I, II, and III subunit RPABC1 [K03013]
* 136130553: DNA-directed RNA polymerases I, II, and III subunit RPABC2 [K03014]
* POLR2G (136126695): DNA-directed RNA polymerase II subunit RPB7 [K03015]
* POLR2H (136122395): DNA-directed RNA polymerases I, II, and III subunit RPABC3 [K03016]
* PSMD2 (136122664): 26S proteasome regulatory subunit N1 [K03028]
* PSMD4 (136125787): 26S proteasome regulatory subunit N10 [K03029]
* PSMD14 (136125701): 26S proteasome regulatory subunit N11 [K03030]
* PSMD8 (136140941): 26S proteasome regulatory subunit N12 [K03031]
* PSMD1 (136126079): 26S proteasome regulatory subunit N2 [K03032]
* PSMD3 (136138105): 26S proteasome regulatory subunit N3 [K03033]
* PSMD12 (136138289): 26S proteasome regulatory subunit N5 [K03035]
* PSMD11 (136138058): 26S proteasome regulatory subunit N6 [K03036]
* PSMD6 (136129186): 26S proteasome regulatory subunit N7 [K03037]
* PSMD13 (136126544): 26S proteasome regulatory subunit N9 [K03039]
* PSMC2 (136128614): 26S proteasome regulatory subunit T1 [K03061]
* PSMC1 (136119122): 26S proteasome regulatory subunit T2 [K03062]
* PSMC4 (136140398): 26S proteasome regulatory subunit T3 [K03063]
* PSMC6 (136143279): 26S proteasome regulatory subunit T4 [K03064]
* PSMC3 (136127614): 26S proteasome regulatory subunit T5 [K03065]
* PSMC5 (136137956): 26S proteasome regulatory subunit T6 [K03066]
* TBPL2 (136118681): transcription initiation factor TFIID TATA-box-binding protein [K03120]
* TBP (136131773): transcription initiation factor TFIID TATA-box-binding protein [K03120]
* TBPL1 (136132025): transcription initiation factor TFIID TATA-box-binding protein [K03120]
* TAF4B (136132806): transcription initiation factor TFIID subunit 4 [K03129]
* TAF4 (136135190): transcription initiation factor TFIID subunit 4 [K03129]
* TRAF2 (136124385): TNF receptor-associated factor 2 [K03173; EC 2.3.2.27]
* NDUFS1 (136125309): NADH dehydrogenase (ubiquinone) Fe-S protein 1 [K03934; EC 7.1.1.2]
* NDUFS2 (136120991): NADH dehydrogenase (ubiquinone) Fe-S protein 2 [K03935; EC 7.1.1.2]
* NDUFS3 (136126603): NADH dehydrogenase (ubiquinone) Fe-S protein 3 [K03936; EC 7.1.1.2]
* NDUFS4 (136120958): NADH dehydrogenase (ubiquinone) Fe-S protein 4 [K03937]
* NDUFS5 (136138292): NADH dehydrogenase (ubiquinone) Fe-S protein 5 [K03938]
* NDUFS6 (136121376): NADH dehydrogenase (ubiquinone) Fe-S protein 6 [K03939]
* NDUFS7 (136120987): NADH dehydrogenase (ubiquinone) Fe-S protein 7 [K03940; EC 7.1.1.2]
* NDUFS8 (136126834): NADH dehydrogenase (ubiquinone) Fe-S protein 8 [K03941; EC 7.1.1.2]
* NDUFV1 (136126377): NADH dehydrogenase (ubiquinone) flavoprotein 1 [K03942; EC 7.1.1.2]
* NDUFV2 (136132704): NADH dehydrogenase (ubiquinone) flavoprotein 2 [K03943; EC 7.1.1.2]
* NDUFV3 (136122736): NADH dehydrogenase (ubiquinone) flavoprotein 3 [K03944]
* NDUFA1 (136142883): NADH dehydrogenase (ubiquinone) 1 alpha subcomplex subunit 1 [K03945]
* NDUFA2 (136120548): NADH dehydrogenase (ubiquinone) 1 alpha subcomplex subunit 2 [K03946]
* NDUFA3 (136140800): NADH dehydrogenase (ubiquinone) 1 alpha subcomplex subunit 3 [K03947]
* COXFA4 (136128192): NADH dehydrogenase (ubiquinone) 1 alpha subcomplex subunit 4 [K03948]
* COXFA4L2 (136131208): NADH dehydrogenase (ubiquinone) 1 alpha subcomplex subunit 4 [K03948]
* 136141319: NADH dehydrogenase (ubiquinone) 1 alpha subcomplex subunit 4 [K03948]
* 136126055: NADH dehydrogenase (ubiquinone) 1 alpha subcomplex subunit 5 [K03949]
* NDUFA5 (136128229): NADH dehydrogenase (ubiquinone) 1 alpha subcomplex subunit 5 [K03949]
* NDUFA6 (136130924): NADH dehydrogenase (ubiquinone) 1 alpha subcomplex subunit 6 [K03950]
* NDUFA7 (136121528): NADH dehydrogenase (ubiquinone) 1 alpha subcomplex subunit 7 [K03951]
* NDUFA8 (136124561): NADH dehydrogenase (ubiquinone) 1 alpha subcomplex subunit 8 [K03952]
* NDUFA9 (136130625): NADH dehydrogenase (ubiquinone) 1 alpha subcomplex subunit 9 [K03953]
* NDUFA10 (136125608): NADH dehydrogenase (ubiquinone) 1 alpha subcomplex subunit 10 [K03954]
* NDUFAB1 (136134914): NADH dehydrogenase (ubiquinone) 1 alpha/beta subcomplex 1, acyl-carrier protein [K03955]
* NDUFA11 (136121153): NADH dehydrogenase (ubiquinone) 1 alpha subcomplex subunit 11 [K03956]
* NDUFB1 (136117978): NADH dehydrogenase (ubiquinone) 1 beta subcomplex subunit 1 [K03957]
* 136132239: NADH dehydrogenase (ubiquinone) 1 beta subcomplex subunit 1 [K03957]
* 136119272: NADH dehydrogenase (ubiquinone) 1 beta subcomplex subunit 2 [K03958]
* NDUFB2 (136128377): NADH dehydrogenase (ubiquinone) 1 beta subcomplex subunit 2 [K03958]
* NDUFB3 (136126063): NADH dehydrogenase (ubiquinone) 1 beta subcomplex subunit 3 [K03959]
* NDUFB4 (136122712): NADH dehydrogenase (ubiquinone) 1 beta subcomplex subunit 4 [K03960]
* NDUFB5 (136122382): NADH dehydrogenase (ubiquinone) 1 beta subcomplex subunit 5 [K03961]
* NDUFB6 (136124504): NADH dehydrogenase (ubiquinone) 1 beta subcomplex subunit 6 [K03962]
* NDUFB7 (136121249): NADH dehydrogenase (ubiquinone) 1 beta subcomplex subunit 7 [K03963]
* NDUFB8 (136136234): NADH dehydrogenase (ubiquinone) 1 beta subcomplex subunit 8 [K03964]
* NDUFB9 (136137113): NADH dehydrogenase (ubiquinone) 1 beta subcomplex subunit 9 [K03965]
* NDUFB10 (136134484): NADH dehydrogenase (ubiquinone) 1 beta subcomplex subunit 10 [K03966]
* NDUFC1 (136123813): NADH dehydrogenase (ubiquinone) 1 subunit C1 [K03967]
* NDUFC2 (136126848): NADH dehydrogenase (ubiquinone) 1 subunit C2 [K03968]
* BDNF (136126531): (RefSeq) brain-derived neurotrophic factor [K04355]
* CASP8 (136125483): caspase 8 [K04398; EC 3.4.22.61]
* CASP9 (136125176): caspase 9 [K04399; EC 3.4.22.62]
* MAP3K10 (136140236): mitogen-activated protein kinase kinase kinase 10 [K04418; EC 2.7.11.25]
* MAP3K5 (136132246): mitogen-activated protein kinase kinase kinase 5 [K04426; EC 2.7.11.25]
* MAP2K7 (136121677): mitogen-activated protein kinase kinase 7 [K04431; EC 2.7.12.2]
* MAPK9 (136120654): mitogen-activated protein kinase 8/9/10 (c-Jun N-terminal kinase) [K04440; EC 2.7.11.24]
* MAPK10 (136123458): mitogen-activated protein kinase 8/9/10 (c-Jun N-terminal kinase) [K04440; EC 2.7.11.24]
* MAPK8 (136136253): mitogen-activated protein kinase 8/9/10 (c-Jun N-terminal kinase) [K04440; EC 2.7.11.24]
* TP53 (136138321): tumor protein p53 [K04451]
* EP300 (136130599): E1A/CREB-binding protein [K04498; EC 2.3.1.48]
* CREBBP (136135641): E1A/CREB-binding protein [K04498; EC 2.3.1.48]
* HTT (136123358): huntingtin [K04533]
* HIP1 (136134340): huntingtin interacting protein 1 [K04559]
* STX1A (136135738): syntaxin 1A [K04560]
* SOD2 (136132214): superoxide dismutase, Fe-Mn family [K04564; EC 1.15.1.1]
* SOD1 (136122800): superoxide dismutase, Cu-Zn family [K04565; EC 1.15.1.1]
* GRM5 (136126482): metabotropic glutamate receptor 5 [K04604]
* GNAQ (136124484): guanine nucleotide-binding protein G(q) subunit alpha [K04634]
* IFT57 (136122359): intraflagellar transport protein 57 [K04638]
* CLTA (136124065): clathrin light chain A [K04644]
* CLTB (136120090): clathrin light chain B [K04645]
* CLTC (136138240): clathrin heavy chain [K04646]
* HAP1 (136139055): huntingtin-associated protein 1 [K04647]
* DCTN1 (136133721): dynactin 1 [K04648]
* SP1 (136130595): transcription factor Sp1 [K04684]
* CACNA1B (136124518): voltage-dependent calcium channel N type alpha-1B [K04849]
* ITPR1 (136130051): inositol 1,4,5-triphosphate receptor type 1 [K04958]
* KCNJ10 (136132743): potassium inwardly-rectifying channel subfamily J member 10 [K05003]
* GRIA1 (136120187): glutamate receptor 1 [K05197]
* GRIA2 (136123292): glutamate receptor 2 [K05198]
* GRIA3 (136142441): glutamate receptor 3 [K05199]
* GRIA4 (136126439): glutamate receptor 4 [K05200]
* GRIN1 (136124683): glutamate receptor ionotropic, NMDA 1 [K05208]
* GRIN2B (136131500): glutamate receptor ionotropic, NMDA 2B [K05210]
* SLC1A2 (136127398): solute carrier family 1 (glial high affinity glutamate transporter), member 2 [K05613]
* SLC1A3 (136120645): solute carrier family 1 (glial high affinity glutamate transporter), member 3 [K05614]
* TGM2 (136134603): transglutaminase 2 [K05625; EC 2.3.2.13]
* PLCB2 (136119099): phosphatidylinositol phospholipase C, beta [K05858; EC 3.1.4.11]
* PLCB3 (136127414): phosphatidylinositol phospholipase C, beta [K05858; EC 3.1.4.11]
* PLCB1 (136134846): phosphatidylinositol phospholipase C, beta [K05858; EC 3.1.4.11]
* PLCB4 (136135183): phosphatidylinositol phospholipase C, beta [K05858; EC 3.1.4.11]
* VDAC1 (136120933): voltage-dependent anion channel protein 1 [K05862]
* SLC25A31 (136123398): solute carrier family 25 (mitochondrial adenine nucleotide translocator), member 4/5/6/31 [K05863]
* SLC25A4 (136141682): solute carrier family 25 (mitochondrial adenine nucleotide translocator), member 4/5/6/31 [K05863]
* SLC25A5 (136142363): solute carrier family 25 (mitochondrial adenine nucleotide translocator), member 4/5/6/31 [K05863]
* SLC25A6 (136142756): solute carrier family 25 (mitochondrial adenine nucleotide translocator), member 4/5/6/31 [K05863]
* CREB1 (136125547): cyclic AMP-responsive element-binding protein 1 [K05870]
* HDAC2 (136131750): histone deacetylase 1/2 [K06067; EC 3.5.1.98]
* HDAC1 (136132039): histone deacetylase 1/2 [K06067; EC 3.5.1.98]
* ADRM1 (136134712): 26S proteasome regulatory subunit N13 [K06691]
* PPARGC1A (136123383): alpha peroxisome proliferator-activated receptor gamma coactivator 1-alpha [K07202]
* MTOR (136123072): serine/threonine-protein kinase mTOR [K07203; EC 2.7.11.1]
* 136131134: tubulin alpha-1A chain [K07374]
* TUBB4A (136119911): tubulin beta [K07375]
* TUBB4B (136124098): tubulin beta [K07375]
* 136128737: tubulin beta [K07375]
* TUBB (136130057): tubulin beta [K07375]
* TUBB2A (136130063): tubulin beta [K07375]
* TUBB6 (136132689): tubulin beta [K07375]
* TUBB1 (136134460): tubulin beta [K07375]
* TUBB3 (136141392): tubulin beta [K07375]
* ULK2 (136138131): serine/threonine-protein kinase ULK2 [K08269; EC 2.7.11.1]
* ATG13 (136127140): autophagy-related protein 13 [K08331]
* PIK3R4 (136122312): phosphoinositide-3-kinase, regulatory subunit 4 [K08333; EC 2.7.11.1]
* BECN2 (136135464): beclin [K08334]
* BECN1 (136138493): beclin [K08334]
* PPARG (136130061): peroxisome proliferator-activated receptor gamma [K08530]
* 136129528: cytochrome c-like [K08738]
* ERN1 (136139033): serine/threonine-protein kinase/endoribonuclease IRE1 [K08852; EC 2.7.11.1, 3.1.26.-]
* CREB5 (136128131): cyclic AMP-responsive element-binding protein 5 [K09047]
* CREB3L4 (136121119): cyclic AMP-responsive element-binding protein 3 [K09048]
* CREB3L3 (136121305): cyclic AMP-responsive element-binding protein 3 [K09048]
* CREB3 (136124848): cyclic AMP-responsive element-binding protein 3 [K09048]
* CREB3L1 (136126798): cyclic AMP-responsive element-binding protein 3 [K09048]
* CREB3L2 (136128143): cyclic AMP-responsive element-binding protein 3 [K09048]
* PPIF (136135924): peptidyl-prolyl isomerase F (cyclophilin D) [K09565; EC 5.2.1.8]
* BBC3 (136141380): Bcl-2-binding component 3 [K10132]
* KIF5B (136119072): kinesin family member 5 (plus-end-directed kinesin ATPase) [K10396; EC 5.6.1.3]
* KIF5C (136126098): kinesin family member 5 (plus-end-directed kinesin ATPase) [K10396; EC 5.6.1.3]
* KIF5A (136130964): kinesin family member 5 (plus-end-directed kinesin ATPase) [K10396; EC 5.6.1.3]
* KLC1 (136117925): kinesin light chain [K10407]
* KLC2 (136126585): kinesin light chain [K10407]
* KLC4 (136128885): kinesin light chain [K10407]
* KLC3 (136141444): kinesin light chain [K10407]
* DNAH5 (136120107): dynein axonemal heavy chain [K10408]
* DNAH7 (136125707): dynein axonemal heavy chain [K10408]
* DNAH11 (136128017): dynein axonemal heavy chain [K10408]
* DNAH8 (136129256): dynein axonemal heavy chain [K10408]
* DNAH12 (136129502): dynein axonemal heavy chain [K10408]
* DNAH1 (136129545): dynein axonemal heavy chain [K10408]
* DNAH10 (136132434): dynein axonemal heavy chain [K10408]
* DNAH6 (136133427): dynein axonemal heavy chain [K10408]
* DNAH3 (136135519): dynein axonemal heavy chain [K10408]
* DNAH17 (136138050): dynein axonemal heavy chain [K10408]
* DNAH9 (136138106): dynein axonemal heavy chain [K10408]
* DNAH2 (136138525): dynein axonemal heavy chain [K10408]
* DNAI1 (136124211): dynein axonemal intermediate chain 1 [K10409]
* DNAL1 (136118949): dynein axonemal light chain 1 [K10411]
* DNAL4 (136131226): dynein axonemal light chain 4 [K10412]
* DCTN2 (136130350): dynactin 2 [K10424]
* DCTN3 (136124268): dynactin 3 [K10425]
* DCTN4 (136120560): dynactin 4 [K10426]
* DCTN5 (136134542): dynactin 5 [K10427]
* DCTN6 (136141765): dynactin 6 [K10428]
* SEM1 (136128558): 26 proteasome complex subunit DSS1 [K10881]
* DNAI2 (136138384): dynein axonemal intermediate chain 2 [K11143]
* NDUFB11 (136142668): NADH dehydrogenase (ubiquinone) 1 beta subcomplex subunit 11 [K11351]
* NDUFA12 (136130602): NADH dehydrogenase (ubiquinone) 1 alpha subcomplex subunit 12 [K11352]
* NDUFA13 (136120766): NADH dehydrogenase (ubiquinone) 1 alpha subcomplex subunit 13 [K11353]
* SIN3A (136117964): paired amphipathic helix protein Sin3a [K11644]
* AP2A2 (136127643): AP-2 complex subunit alpha [K11824]
* AP2A1 (136141289): AP-2 complex subunit alpha [K11824]
* AP2M1 (136122795): AP-2 complex subunit mu-1 [K11826]
* AP2S1 (136140610): AP-2 complex subunit sigma-1 [K11827]
* DLG4 (136138939): discs large protein 4 [K11828]
* RCOR1 (136118857): REST corepressor 1 [K11829]
* TFAM (136136283): transcription factor A, mitochondrial [K11830]
* 136142960: transcription factor A, mitochondrial [K11830]
* NRF1 (136128238): nuclear respiratory factor 1 [K11831]
* VDAC2 (136136173): voltage-dependent anion channel protein 2 [K15040]
* VDAC3 (136141850): voltage-dependent anion channel protein 3 [K15041]
* ACTR1B (136133888): centractin [K16575]
* ACTR1A (136136427): centractin [K16575]
* ACTR10 (136118184): actin-related protein 10 [K16576]
* RB1CC1 (136136849): RB1-inducible coiled-coil protein 1 [K17589]
* ATG14 (136118880): beclin 1-associated autophagy-related key regulator [K17889]
* ATG2B (136119045): autophagy-related protein 2 [K17906]
* ATG2A (136126319): autophagy-related protein 2 [K17906]
* WIPI2 (136135714): autophagy-related protein 18 [K17908]
* WIPI1 (136138364): autophagy-related protein 18 [K17908]
* ATG101 (136131514): autophagy-related protein 101 [K19730]
* NRBF2 (136136346): nuclear receptor-binding factor 2 [K21246]
* 136137764: nuclear receptor-binding factor 2 [K21246]
* ULK1 (136132767): serine/threonine-protein kinase ULK1 [K21357; EC 2.7.11.1]
